EMBL GEMs Helicobacter jaachi MIT 09 6949: Threonine and Lysine Metabolism
Organism: Helicobacter jaachi MIT 09 6949
13 reactions and 16 genes.
The model file names no subsystems; reactions are grouped by the subsystem or pathway that their identifiers have in BiGG, VMH, KEGG or MetaCyc, so a group may be only a fragment of its pathway.

reaction | equation | compartment | EC | gene rule | PMID
ASPK: Aspartate kinase | L-Aspartate + ATP ⇌ 4-Phospho-L-aspartate + ADP | cytosol | 2.7.2.4 | WP_034353119.1 | -
ASAD: Aspartate-semialdehyde dehydrogenase | L-Aspartate 4-semialdehyde + NADP+ + Phosphate ⇌ 4-Phospho-L-aspartate + H+ + NADPH | cytosol | 1.2.1.11 | WP_034357037.1 | -
ATHRDHr: L-allo-threonine dehydrogenase | L-Allo-threonine + NADP+ ⇌ L-2-Amino-3-oxobutanoate + H+ + NADPH | cytosol | 1.1.1.381 | WP_034352017.1 or WP_034356956.1 | -
HSDy: Homoserine dehydrogenase (NADPH) | L-Homoserine + NADP+ ⇌ L-Aspartate 4-semialdehyde + H+ + NADPH | cytosol | 1.1.1.3 | WP_034355010.1 | -
DHDPS: Dihydrodipicolinate synthase | L-Aspartate 4-semialdehyde + Pyruvate → 2,3-Dihydrodipicolinate + H+ + 2 H2O | cytosol | - | WP_034356626.1 | -
DHDPRy: Dihydrodipicolinate reductase (NADPH) | 2,3-Dihydrodipicolinate + H+ + NADPH → NADP+ + 2,3,4,5-Tetrahydrodipicolinate | cytosol | 1.3.1.26 | WP_034355178.1 | -
THDPS: Tetrahydrodipicolinate succinylase | H2O + Succinyl-CoA + 2,3,4,5-Tetrahydrodipicolinate → CoA + N-Succinyl-2-L-amino-6-oxoheptanedioate | cytosol | 2.3.1.117 | WP_034354620.1 or WP_081946241.1 | -
SDPTA: Succinyldiaminopimelate transaminase | 2-Oxoglutarate + N-Succinyl-LL-2,6-diaminoheptanedioate ⇌ L-Glutamate + N-Succinyl-2-L-amino-6-oxoheptanedioate | cytosol | 2.6.1.17 | WP_034352855.1 or WP_034356034.1 | -
HSK: Homoserine kinase | ATP + L-Homoserine → ADP + H+ + O-Phospho-L-homoserine | cytosol | 2.7.1.39 | WP_034356173.1 | -
THRS: Threonine synthase | H2O + O-Phospho-L-homoserine → Phosphate + L-Threonine | cytosol | 4.2.3.1 | WP_052058051.1 | -
SDPDS: Succinyl-diaminopimelate desuccinylase | H2O + N-Succinyl-LL-2,6-diaminoheptanedioate → LL-2,6-Diaminoheptanedioate + Succinate | cytosol | 3.5.1.18 | WP_034353027.1 | -
DAPE: Diaminopimelate epimerase | LL-2,6-Diaminoheptanedioate ⇌ Meso-2,6-Diaminoheptanedioate | cytosol | 5.1.1.7 | WP_034355234.1 | -
DAPDC: Diaminopimelate decarboxylase | Meso-2,6-Diaminoheptanedioate + H+ → CO2 + L-Lysine | cytosol | 4.1.1.20 | WP_034353341.1 | -